Lipoprotein biosynthesis (signal peptide cleavage) in Shinella granuli

Class: Protein modification. Proteins placed by automatic annotation (unreviewed entries).

Other members. Genes: lspA (EV665_104185, A0A4R2CYV8)
